TOGARAM2
Organism: Homo sapiens
Evidence: text mining, prediction, high-throughput screens or automatic expansion of pathway diagrams; not curated as such by hand
Identifier: Q6ZUX3
Protein name: TOG array regulator of axonemal microtubules protein 2

Text-mined or predicted regulation:
- Transcription factors without a cited paper, each regulates transcription of TOGARAM2: BHLHE22, LYL1, ZNF92 [ReMap, DoRothEA confidence D]; CEBPA, CTCF, EGR1, ESR1, ETS1, FOS, FOXA1, GATA3, STAT1, TFAP2C, VDR [PAZAR, DoRothEA confidence D]; HNF4A [HOCOMOCO, PAZAR, DoRothEA confidence C]